Organism: Mus musculus
Source: Rat Genome Database disease ontology annotations
Evidence codes: ISO sequence orthology

Genes annotated directly (1):
- Chrng (cholinergic receptor, nicotinic, gamma polypeptide): ISO from OMIM; ISO from ClinVar PMID:16199547; ISO from CTD PMID:16826520

Further genes annotated to more specific terms (3):
Chrna1, Chrnd, Myh3

Disease: contractures, pterygia, and spondylocarpotarsal fusion syndrome
A syndrome that is characterized by permanently bent fingers, short stature, rocker-bottom or club feet, joints that are bent in a fixed position, union or webbing of the skin between the fingers, and/or webbing of the neck, inside bend of the elbows, back of the knees and armpits.
Identifier: DOID:0080110
Synonyms: Contractures, Pterygia, and Spondylocarpotarsal Fusion Syndromes; Escobar syndrome; EVMPS; familial pterygium syndrome; multiple pterygium syndrome; multiple pterygium syndrome, Escobar type
Parent terms: is a dysostosis; is a syndrome; is a malignant hyperthermia; is a Skin Abnormalities; is a Contracture; is a Multiple Abnormalities
Child terms with annotated genes: contractures, pterygia, and spondylocarpotarsal fusion syndrome 1A (1); contractures, pterygia, and spondylocarpotarsal fusion syndrome 1B (2); Multiple Pterygium Syndrome, Lethal Type (3)
